DTDP-L-rhamnose biosynthesis in Thermococcus celericrescens

Class: Carbohydrate biosynthesis. Proteins placed by automatic annotation (unreviewed entries).

Member: dTDP-4-dehydrorhamnose 3,5-epimerase (EC 5.1.3.13). Genes: APY94_01960 (A0A100XZ78)
  dTDP-4-dehydro-6-deoxy-alpha-D-glucose = dTDP-4-dehydro-beta-L-rhamnose [RHEA:16969]
